L-leucine biosynthesis in Sphingomonas carotinifaciens

Class: Amino-acid biosynthesis. Proteins placed by automatic annotation (unreviewed entries).

Sub-pathway: L-leucine from 3-methyl-2-oxobutanoate
Step 1 of 4: 2-isopropylmalate synthase (EC 2.3.3.13). Genes: leuA (SAMN05216557_101241, A0A1G7F573)
  3-methyl-2-oxobutanoate + acetyl-CoA + H2O = (2S)-2-isopropylmalate + CoA + H(+) [RHEA:21524]
Step 2 of 4: 3-isopropylmalate dehydratase (EC 4.2.1.33). Genes: leuC (SAMN05216557_10277, A0A1G7I129), leuD (SAMN05216557_10275, A0A1G7I1P5)
  (2R,3S)-3-isopropylmalate = (2S)-2-isopropylmalate [RHEA:32287]
Step 3 of 4: 3-isopropylmalate dehydrogenase (EC 1.1.1.85). Genes: leuB (SAMN05216557_103154, A0A1G7KKB5)
  (2R,3S)-3-isopropylmalate + NAD(+) = 4-methyl-2-oxopentanoate + CO2 + NADH [RHEA:32271]
Step 4 of 4: branched-chain-amino-acid transaminase (EC 2.6.1.42). Genes: SAMN05216557_1071 (A0A1G7PM92)
  L-leucine + 2-oxoglutarate = 4-methyl-2-oxopentanoate + L-glutamate [RHEA:18321]
  L-valine + 2-oxoglutarate = 3-methyl-2-oxobutanoate + L-glutamate [RHEA:24813]
  L-isoleucine + 2-oxoglutarate = (S)-3-methyl-2-oxopentanoate + L-glutamate [RHEA:24801]
Step 4 of 4: branched-chain-amino-acid transaminase (EC 2.6.1.42). Genes: SAMN05216557_10131 (A0A1G7EMV9)
  L-isoleucine + 2-oxoglutarate = (S)-3-methyl-2-oxopentanoate + L-glutamate [RHEA:24801]
  L-leucine + 2-oxoglutarate = 4-methyl-2-oxopentanoate + L-glutamate [RHEA:18321]
  L-valine + 2-oxoglutarate = 3-methyl-2-oxobutanoate + L-glutamate [RHEA:24813]
